Pathway: Cysteine and methionine metabolism - Leptinotarsa decemlineata (Colorado potato beetle)
KEGG pathway ldc00270
Organism: Leptinotarsa decemlineata (Colorado potato beetle) (Eukaryotes > Animals > Insects > Coleoptera)
Genes are placed on KEGG's reference pathway by orthology. The organism may not use every step.
Class: Metabolism > Amino acid metabolism

Cysteine and methionine are sulfur-containing amino acids. Cysteine is synthesized from serine through different pathways in different organism groups. In bacteria and plants, cysteine is converted from serine (via acetylserine) by transfer of hydrogen sulfide. In animals, methionine-derived homocysteine is used as sulfur source and its condensation product with serine (cystathionine) is converted to cysteine. Cysteine is metabolized to pyruvate in multiple routes. Methionine is an essential amino acid, which animals cannot synthesize. In bacteria and plants, methionine is synthesized from aspartate. S-Adenosylmethionine (SAM), synthesized from methionine and ATP, is a methyl group donor in many important transfer reactions including DNA methylation for regulation of gene expression. SAM may also be used to regenerate methionine in the methionine salvage pathway.

## Methionine salvage pathway (module M00034, complete in this genome)
(1) L-Methionine => S-Adenosyl-L-methionine. Orthophosphate + Diphosphate + S-Adenosyl-L-methionine <=> ATP + L-Methionine + H2O (R00177, EC 2.5.1.6). Catalysed by S-adenosylmethionine synthetase: 111505486, Sam-S (111506574).
(2) S-Adenosyl-L-methionine => S-Adenosylmethioninamine. S-Adenosyl-L-methionine + H+ <=> S-Adenosylmethioninamine + CO2 (R00178, EC 4.1.1.50). Catalysed by S-adenosylmethionine decarboxylase: SamDC (111511479).
(3) S-Adenosylmethioninamine => 5'-Methylthioadenosine. S-Adenosylmethioninamine + Putrescine <=> 5'-Methylthioadenosine + Spermidine (R01920, EC 2.5.1.16). Catalysed by spermidine synthase: 111513495.
(4) 5'-Methylthioadenosine => 5-Methylthio-D-ribose. Reaction R01401. No gene is listed for this step.
(5) 5-Methylthio-D-ribose => S-Methyl-5-thio-D-ribose 1-phosphate. Reaction R04143. No gene is listed for this step.
  Alternative to steps 4-5: 5'-Methylthioadenosine => S-Methyl-5-thio-D-ribose 1-phosphate. 5'-Methylthioadenosine + Orthophosphate <=> Adenine + S-Methyl-5-thio-D-ribose 1-phosphate (R01402, EC 2.4.2.28). Catalysed by 5'-methylthioadenosine phosphorylase: 111504235, 111507714.
(6) S-Methyl-5-thio-D-ribose 1-phosphate <=> S-Methyl-5-thio-D-ribulose 1-phosphate (R04420, EC 5.3.1.23). Catalysed by methylthioribose-1-phosphate isomerase: 111502985.
(7) S-Methyl-5-thio-D-ribulose 1-phosphate => 2,3-Diketo-5-methylthiopentyl-1-phosphate. S-Methyl-5-thio-D-ribulose 1-phosphate <=> 2,3-Diketo-5-methylthiopentyl-1-phosphate + H2O (R07392, EC 4.2.1.109). Catalysed by methylthioribulose-1-phosphate dehydratase: 111508583.
(8) 2,3-Diketo-5-methylthiopentyl-1-phosphate => 2-Hydroxy-3-keto-5-methylthiopentenyl-1-phosphate. Reaction R07393. No gene is listed for this step.
(9) 2-Hydroxy-3-keto-5-methylthiopentenyl-1-phosphate => 1,2-Dihydroxy-5-(methylthio)pent-1-en-3-one. Reaction R07394. No gene is listed for this step.
  Alternative to steps 8-9: 2,3-Diketo-5-methylthiopentyl-1-phosphate => 1,2-Dihydroxy-5-(methylthio)pent-1-en-3-one. 2,3-Diketo-5-methylthiopentyl-1-phosphate + H2O <=> 1,2-Dihydroxy-5-(methylthio)pent-1-en-3-one + Orthophosphate (R07395, EC 3.1.3.77). Catalysed by enolase-phosphatase E1: 111506145.
(10) 1,2-Dihydroxy-5-(methylthio)pent-1-en-3-one => 4-Methylthio-2-oxobutanoic acid. 1,2-Dihydroxy-5-(methylthio)pent-1-en-3-one + Oxygen <=> 4-Methylthio-2-oxobutanoic acid + Formate (R07364, EC 1.13.11.54). Catalysed by 1,2-dihydroxy-3-keto-5-methylthiopentene dioxygenase: 111514829, 111517538.
(11) 4-Methylthio-2-oxobutanoic acid => L-Methionine. 4-Methylthio-2-oxobutanoic acid + L-Glutamate <=> L-Methionine + 2-Oxoglutarate (R07396, EC 2.6.1.5). Catalysed by tyrosine aminotransferase: Tat (111503917).

## Methionine degradation (module M00035, complete in this genome)
(1) L-Methionine => S-Adenosyl-L-methionine. Reaction R00177 (111505486, Sam-S), as in step 1 of module M00034.
(2) S-Adenosyl-L-methionine => S-Adenosyl-L-homocysteine. S-Adenosyl-L-methionine + DNA cytosine <=> S-Adenosyl-L-homocysteine + 5-Methylcytosine in DNA (R04858, EC 2.1.1.37). Catalysed by DNA (cytosine-5)-methyltransferase 1: 111511777, 111514500.
(3) S-Adenosyl-L-homocysteine => L-Homocysteine. S-Adenosyl-L-homocysteine + H2O <=> Adenosine + L-Homocysteine (R00192, EC 3.13.2.1). Catalysed by adenosylhomocysteinase: Ahcy (111507155), 111507864.
(4) L-Serine + L-Homocysteine => L-Cystathionine. L-Serine + L-Homocysteine <=> L-Cystathionine + H2O (R01290, EC 4.2.1.22). Catalysed by cystathionine beta-synthase: 111506556, 111517550.

## Further reactions
  L-Cystathionine => L-Homocysteine. L-Cystathionine + H2O <=> L-Homocysteine + Ammonia + Pyruvate (R01286, EC 4.4.1.13). Catalysed by kynurenine---oxoglutarate transaminase / cysteine-S-conjugate beta-lyase / glutamine---phenylpyruvate transaminase: 111502650, 111504604.
  L-Cystathionine <=> L-Cysteine. L-Cystathionine + H2O <=> L-Cysteine + Ammonia + 2-Oxobutanoate (R01001, EC 4.4.1.1). Catalysed by cystathionine gamma-lyase: 111513248, 111513250, 111515835.
  S-Adenosyl-L-methionine => S-Adenosyl-L-homocysteine. S-Adenosyl-L-methionine + Glycine <=> S-Adenosyl-L-homocysteine + Sarcosine (R00367, EC 2.1.1.20). Catalysed by glycine N-methyltransferase: Gnmt (111511342).
  S-Adenosylmethioninamine => 5'-Methylthioadenosine. S-Adenosylmethioninamine + Spermidine <=> 5'-Methylthioadenosine + Spermine (R02869, EC 2.5.1.22). Catalysed by spermine synthase: Sms (111505454).
  1,2-Dihydroxy-5-(methylthio)pent-1-en-3-one => 3-(Methylthio)propanoate. 1,2-Dihydroxy-5-(methylthio)pent-1-en-3-one + Oxygen <=> 3-(Methylthio)propanoate + Formate + CO (R07363, EC 1.13.11.53). Catalysed by 1,2-dihydroxy-3-keto-5-methylthiopentene dioxygenase: 111514829, 111517538.
  L-Homocysteine => L-Methionine. S-Methyl-L-methionine + L-Homocysteine <=> 2 L-Methionine (R11063, EC 2.1.1.10). Catalysed by homocysteine S-methyltransferase: 111505436, 111512638.
  2-Oxobutanoate <=> (S)-2-Aminobutanoate. (S)-2-Aminobutanoate + 2-Oxoglutarate <=> 2-Oxobutanoate + L-Glutamate (R10991, EC 2.6.1.42). Catalysed by branched-chain amino acid aminotransferase: Bcat (111507835).
  (S)-2-Aminobutanoate => gamma-L-Glutamyl-L-2-aminobutyrate. ATP + L-Glutamate + (S)-2-Aminobutanoate <=> ADP + Orthophosphate + gamma-L-Glutamyl-L-2-aminobutyrate (R10993, EC 6.3.2.2). Catalysed by glutamate---cysteine ligase catalytic subunit: 111506600, Gclc (111507008), 111513170; glutamate---cysteine ligase regulatory subunit: Gclm (111510938).
  gamma-L-Glutamyl-L-2-aminobutyrate => Ophthalmate. ATP + gamma-L-Glutamyl-L-2-aminobutyrate + Glycine <=> ADP + Orthophosphate + Ophthalmate (R10994, EC 6.3.2.3). Catalysed by glutathione synthase: 111502309, 111514720.
  2-Oxobutanoate <=> (S)-2-Aminobutanoate. L-Alanine + 2-Oxobutanoate <=> Pyruvate + (S)-2-Aminobutanoate (R10992, EC 2.6.1.44). Catalysed by alanine-glyoxylate transaminase / (R)-3-amino-2-methylpropionate-pyruvate transaminase: 111503562.
  L-Cysteine <=> Pyruvate. L-Cysteine + H2O <=> Hydrogen sulfide + Pyruvate + Ammonia (R00782, EC 4.4.1.1, 4.4.1.13). Catalysed by kynurenine---oxoglutarate transaminase / cysteine-S-conjugate beta-lyase / glutamine---phenylpyruvate transaminase: 111502650, 111504604; cystathionine gamma-lyase: 111513248, 111513250, 111515835.
  L-Cysteine => 3-Sulfino-L-alanine. L-Cysteine + Oxygen <=> 3-Sulfino-L-alanine (R00893, EC 1.13.11.20). Catalysed by cysteine dioxygenase: 111518214.
  3-Sulfino-L-alanine => 3-Sulfinylpyruvate. 3-Sulfino-L-alanine + 2-Oxoglutarate <=> 3-Sulfinylpyruvate + L-Glutamate (R02619, EC 2.6.1.1). Catalysed by aspartate aminotransferase, cytoplasmic: Got1 (111506761); aspartate aminotransferase, mitochondrial: Got2 (111502086), 111513476, 111513477.
  Mercaptopyruvate => 3-Mercaptolactate. 3-Mercaptolactate + NAD+ <=> Mercaptopyruvate + NADH + H+ (R03104, EC 1.1.1.27). Catalysed by L-lactate dehydrogenase: Ldh (111515985).
  L-Cysteine <=> Mercaptopyruvate. L-Cysteine + 2-Oxoglutarate <=> Mercaptopyruvate + Glutamate (R00896, EC 2.6.1.1). Catalysed by aspartate aminotransferase, cytoplasmic: Got1; aspartate aminotransferase, mitochondrial: Got2, 111513476, 111513477.
  L-Cysteate <=> 3-Sulfopyruvate. L-Cysteate + 2-Oxoglutarate <=> 3-Sulfopyruvate + L-Glutamate (R02433, EC 2.6.1.1). Catalysed by aspartate aminotransferase, cytoplasmic: Got1; aspartate aminotransferase, mitochondrial: Got2, 111513476, 111513477.
  L-Cystine => Thiocysteine. L-Cystine + H2O <=> Pyruvate + Ammonia + Thiocysteine (R02408, EC 4.4.1.1, 4.4.1.13). Catalysed by kynurenine---oxoglutarate transaminase / cysteine-S-conjugate beta-lyase / glutamine---phenylpyruvate transaminase: 111502650, 111504604; cystathionine gamma-lyase: 111513248, 111513250, 111515835.
  O-Phospho-L-serine <=> 3-Phosphonooxypyruvate. O-Phospho-L-serine + 2-Oxoglutarate <=> 3-Phosphonooxypyruvate + L-Glutamate (R04173, EC 2.6.1.52). Catalysed by phosphoserine aminotransferase: 111507255, 111507922.
  3-Phosphonooxypyruvate <=> 3-Phospho-D-glycerate. 3-Phospho-D-glycerate + NAD+ <=> 3-Phosphonooxypyruvate + NADH + H+ (R01513, EC 1.1.1.95). Catalysed by D-3-phosphoglycerate dehydrogenase / 2-oxoglutarate reductase: 111502501.
  (2R)-3-Sulfolactate <=> 3-Sulfopyruvate. (2R)-3-Sulfolactate + NAD+ <=> 3-Sulfopyruvate + NADH + H+ (R07136, EC 1.1.1.37). Catalysed by malate dehydrogenase: Mdh1 (111505613); malate dehydrogenase: 111502607, Mdh2 (111507077), 111510802, 111511505.

## Modules complete in this genome
  Methionine degradation (M00035)
  Methionine salvage pathway (M00034)
  Cysteine biosynthesis, homocysteine + serine => cysteine (M00338)
